Organism: Arabidopsis thaliana
Source: PlantRegMap

Targets with a motif in open or footprinted chromatin (556):
NDB2, AT1G18415, AT1G80930, AT3G50140, AT1G77750, AT3G11591, AT3G13845, POM1, AT4G20840, AT1G08845, AT3G06150, MFP1, AT3G07200, TIFY10B, AT1G07170, AT3G61320, AT5G24990, AT4G13110, AT3G22600, PPa4, AT4G28480, CKA3, AT2G25800, SPHK2, ERL1,
AHG1, UNE2, AT2G46120, GATA6, AT2G04280, NP3, AT1G69430, AT3G07300, AT1G51823, TOC64-V, AT3G01790, UBP7, PHR1, AT5G35200, AT3G52860, AT1G30910, 2-Cys Prx B, QUA3, MAML-4, PUB22, EYE, AT1G01810, AT5G14850, STN8, GlcNAc1pUT2,
RAP2.10, AT5G01910, AT3G17430, AT5G39410, COX17, AT2G02440, FAS2, AT3G10720, AT2G05920, AT4G19380, AT3G61105, AT2G05812, AT5G03890, AT5G55220, HIS1-3, AT5G13340, AT3G20710, AT1G34220, AT2G34300, AT2G42920, AT5G24340, CID9, NUC, AT2G36030, SETH3,
AT5G02815, AT5G63440, AT1G72120, AT3G59068, AT4G01593, AT3G02480, AT4G35025, AT1G53785, AT3G04890, AT4G11845, AT4G24590, AT3G56120, AT3G02640, SDG20, LCL1, AT4G13720, AT4G29090, ZPR1, AT3G44010, AT4G29390, PRA1.B4, AT1G06730, AT1G78040, AT4G33467, AT4G33060,
PMEPCRF, GLYI7, SDN2, AT1G11710, GH9A1, AT3G09630, AT2G32070, AT2G22795, AT3G62710, BAG5, AT3G49230, AT2G26030, HFR1, AT4G18530, AT5G11850, SRF8, AT3G25805, AT1G08210, cPT4, AT2G47115, NodGS, AT2G21520, AT3G62950, AT1G71865, AT3G25430,
ENODL16, AT1G60525, AT3G03100, AT2G23118, AT1G02890, DEAR3, AXS2, AT4G01590, AT1G76020, FSD3, LYK4, AT1G29470, AT3G48490, RH1, AT4G14530, AT3G25210, CGL1, VAB1, MSR2, ATCHR12, RSZ22, AT3G06770, SUT2, AT3G58640, AT3G61080,
ENODL7, GDPD5, AT5G63940, AT3G14870, AT2G42700, OPR1, AT1G16650, STIPL1, AT1G80060, RLP16, AT5G61170, ROC3, AT1G08110, FLA15, AT1G22750, AT3G15260, KCS14, TPR3, AT4G29440, TET2, AT4G37170, AT4G33960, AT4G40050, AT5G06280, AT1G26640,
AT4G26940, RAP2.6, AT2G47844, AT5G15280, AT2G45434, OPS, AT2G40400, AT1G79290, AT3G13500, AT1G77880, AT1G13390, ADT1, AT5G15220, AT1G01448, MPK20, CYP86A4, NUDX19, ckl4, MEE50, ABCI21, AT2G24945, AT5G11840, AT3G61827, AT5G18850, AT5G47590,
AT1G71940, AT1G70590, AT3G16010, XT2, CBL3, Tic20-I, AT2G46160, AT1G28540, ARFC1, AT4G20030, CPK15, MUR3, AT1G31760, AT3G19630, SWAP70, MIR777, EXO84B, AT5G50020, XXT4, AT5G07340, AT1G56130, AT3G58110, FDM3, PRMT11, AT2G44640,
AT5G13780, G6PD5, AT4G22760, AT4G35295, DCP5, AT3G09750, AT4G12735, NF-YB3, AT4G23500, RDR2, AT5G51840, AT3G01060, AT2G23390, AT1G70150, AT3G61100, GATA7, NDP1, AT4G31290, AT2G35859, ALC, MEI1, AT2G47850, RS31a, AT1G53080, MEE12,
AT1G08710, AT2G42320, AT3G26950, SLK1, AT5G20220, AT1G04985, MUM4, AT1G15830, AT2G43210, HDA9, AGP9, MPK19, AT3G02645, FATB, AT4G18030, sks4, FLA17, ARF16, AT5G08415, AT5G55508, AT4G17760, AT2G41190, AT2G33400, AT5G04710, AT3G58600,
FHY1, BTI3, AT2G38365, AT3G04040, AT1G62970, AT1G15165, AT1G04910, AT1G77480, AT4G17540, AT3G23020, AT5G55580, AT5G62950, AT2G20784, AT1G02405, AT2G39975, ATL43, RANGAP1, AT5G49370, TEX1, AT4G01400, HAM2, AT4G23030, AGP18, MSR1, CYCP4;1,
HSF1, AT5G54720, CCR3, AT1G04945, AT1G12500, RAB1C, AT3G17640, PHOS32, AT3G01800, AT5G51130, AT5G52380, AT5G66270, GMD1, ATZW10, AT3G26147, OXA1, AT4G27560, ADF6, PBC1, AT5G11960, AT4G29780, AT1G33250, AT4G12650, KMS2, AT1G67300,
EDA16, MIR156h, DRT102, AT1G04684, AT1G07160, STV1, AT1G59885, AT1G02410, ELF4-L1, NKS1, DEAR2, EXPA12, AT1G18440, WRKY25, AT1G44960, OPT4, AT4G30150, AT2G23120, AT2G36300, bZIP5, RKP, UDG4, PHT3;1, NDL3, RUS2,
AT3G25716, AT1G18680, AT4G32350, AT3G02080, AT3G13700, AT3G59640, OEP7, HSL1, AT2G44630, AT4G03540, AT5G63820, GRX4, SOX, FUT8, DCP2, AT2G23070, Fes1C, AT5G19025, AT4G02820, AT1G75370, RGP2, AT3G25600, FLA18, AT3G13800, PME44,
AT2G45460, AT4G31875, EXPB3, AT4G25680, AT1G31150, NAC019, ROS3, AT2G15560, AT1G10720, CAC1, AT5G62580, TSC10B, LEA4-5, GLC, IAA20, GH9B18, AT1G53780, AT3G03890, PEX11E, AT2G05590, AT5G01010, AT1G72570, AT5G46390, AT3G09440, AT3G28480,
HO4, PGSIP2, PTP1, TGA1, AGP17, HCA2, DRB4, TTN5, SPL1, AT2G20723, RHS12, AT5G64230, emb2411, AT4G36245, GATL4, AT5G18200, AT1G67190, AT3G15630, AT1G78560, AT2G46520, AT3G01920, AT5G56140, CYCP1;1, AT1G01540, AT3G04350,
CLUB, AT2G37580, AT2G20722, DI21, PIMT2, NDL1, AT3G10030, AT2G37110, AT5G63370, emb2734, AT5G58575, AT5G57300, AT5G63830, AT3G47610, ASN1, sks5, FBW2, AT5G06330, AT1G22610, TIFY7, AT3G47341, AT1G62422, AT3G57570, PDCB5, AT5G48200,
AT1G21350, AT5G16210, AT4G27720, AT3G10810, AT1G72130, AT1G76970, RS27A, AT4G16380, AT1G52630, AT3G21295, CFM2, AT4G17420, ENODL19, ALPHA-VPE, AT2G47830, AT1G56085, AT1G33260, AT3G08810, AT1G60080, AT5G65615, EULS3, AT5G14011, AT3G62810, AT5G01780, AT5G28262,
AT4G26480, ACT7, AT5G57310, AT3G54100, AT2G42650, CDSP32, AT4G35030, WIP3, ETP1, AT5G37480, AT1G71430, AT5G62060, AT3G02650, AT4G19410, AT1G05860, ATXR6, ATG8E, AT3G49796, PDE340, EDA9, Tic20-II, EIP9, GUS2, AT1G14680, AT5G19900,
MES3, AT4G14270, UKL3, GSL8, AT4G30780, AT1G55625, AT1G56180, CIP7, AT5G50230, AT5G49110, AT5G14050, GSA1, AT1G51580, AT1G21680, AT5G63380, AT5G26260, AT5G40540, PIA1, FAP1, RIBA2, AT3G23300, AT1G06720, PMT6, RBP45A, ARLA1C,
AT2G44060, AT1G11785, AT1G05350, AT1G71420, PUB23, AT4G10950, AT3G05570, PBC2, AT3G61829, GATL2, PRA1.F4, AT2G37362, AT1G26650, SK5, ATX1, MTO3, AT1G23560, SOS5, AT5G01670, AT1G51820, AT3G20340, SUVH3, AT2G36854, PDIL5-1, DIC3,
NDL2, AT3G42150, AT2G40010, AT1G51370, SK20, AXS1

Regulon: AT1G01250 targets
